Sec pathway in Lentisphaera profundi SAORIC-696

Genome GCF_028728065.1 (Other_Bacteria); 6 of 9 orthologous groups present.

- SecA, Preprotein translocase subunit SecA (COG0653): PQO03_RS02685 (WP_274150932.1, 1012 aa)
- SecG, Protein translocase subunit SecG (COG1314): PQO03_RS07050 (WP_274149062.1, 127 aa)
- SecY, Preprotein translocase subunit SecY (COG0201): PQO03_RS20930 (WP_274153153.1, 453 aa)
- Srp, Signal recognition particle GTPase Srp/Ffh (COG0541): PQO03_RS03700 (WP_274151213.1, 469 aa)
- FtsY, Signal recognition particle GTPase FtsY (COG0552): PQO03_RS09100 (WP_274149719.1, 310 aa)
- YidC, Membrane protein insertase Oxa1/YidC/SpoIIIJ (COG0706): PQO03_RS21730 (WP_274153305.1, 615 aa)
Not found in this genome: SecB (COG1952), SecE (COG0690), Oxa1 (COG1422)
